# N-Oxide Electron Transfer (SMP0645428)

Organism: Neisseria subflava NJ9703
Category: Metabolite Pathway / Metabolic
Propagated by homology from SMP0001903

## Summary
The pathway can start in various spots. First step in this case starts with NADH interacting with a menaquinone oxidoreductase resulting in the release of a NADH and a hydrogen Ion, at the same time in the inner membrane a menaquinone interacts with 2 electrons and 2 hydrogen ions thus releasing a menaquinol. This allows for 4 hydrogen ions to be transferred from the cytosol to the periplasmic space. The menaquinol then interacts with a trimethylamine N-oxide reductase resulting in the release of 2 hydrogen ion and 2 electrons. At the same time trimethylamine N-oxide and 3 hydrogen ions interact with the enzyme trimethylamine N-oxide reductase resulting in the release of a trimethylamine and a water molecule, this reaction happening in the periplasmic space. The second set of reactions starts with a hydrogen interacting with a menaquinone oxidoreductase resulting in the release of two electrons being released into the inner membrane which then react with with 2 hydrogen ion and a menaquinone to produce a menaquinol. This menaquinol then reacts with a trimethylamine N-oxide reductase following the same steps as mentioned before. The third set of reactions starts with with formate interacting with a formate dehydrogenase-O resulting in a release of carbon dioxide and a hydrogen ion, this releases 2 electrons that interact with a menaquinone and two hydrogen ions. This releases a menaquinol which then reacts with a trimethylamine N-oxide reductase following the same steps as mentioned before

## Proteins
NADH-quinone oxidoreductase subunit H; NADH-quinone oxidoreductase subunit J; NADH-quinone oxidoreductase subunit K; NADH dehydrogenase; NADH-quinone oxidoreductase subunit N; NADH-quinone oxidoreductase subunit F; Oxidoreductase; NADH-quinone oxidoreductase subunit B; NADH-quinone oxidoreductase subunit I; Uncharacterized protein; NADH-quinone oxidoreductase subunit A; Phosphoglycerate mutase

## Genes in the diagram
nuoH, NEISUBOT_03395, nuoK, NEISUBOT_03392, NEISUBOT_03390, nuoN, NEISUBOT_03400, nuoF, nuoG, nuoB, nuoD, nuoI, NEISUBOT_05154, NEISUBOT_05487, NEISUBOT_05466, nuoA

## Compounds and other labels in the diagram
Carbon dioxide; Electron; Formic acid; Hydrogen Ion; Menaquinol 8; menaquinone-8; NAD; NADH; NAD  H+; Protein; Trimethylamine; Trimethylamine N-oxide; Water